Pathway: altered insulin secretion pathway
Species: Mus musculus
Database: Rat Genome Database Pathway Ontology annotations
Description: An insulin secretion pathway that deviates from what its normal course should be. Altered insulin secretion has been associated with type 2 diabetes mellitus. Multiple defects are thought to underle malfunctions of insulin secretion; the exact molecular mechanisms are only partially understood.
Identifier: PW:0000677
Parent terms: is a altered glucose homeostasis pathway; is a insulin secretion pathway
Evidence codes: ISO sequence orthology

Genes annotated directly (2):
- Abcc8 (ATP-binding cassette, sub-family C member 8): ISO PMID:17259403
- Kcnj11 (potassium inwardly rectifying channel, subfamily J, member 11): ISO PMID:15565284; ISO PMID:17259403
